Organism: [Clostridium] clostridioforme 90A6. Proteins placed by automatic annotation (unreviewed entries).

Sub-pathway: dUMP from dCTP
Step 1 of 1: dCTP deaminase (dUMP-forming) (EC 3.5.4.30). Genes: dcd (HMPREF1083_04143, R0CSE6)
  dCTP + 2 H2O = dUMP + NH4(+) + diphosphate [RHEA:19205]

Pathway: dUMP biosynthesis (pyrimidine metabolism) in [Clostridium] clostridioforme 90A6.
